Protein neddylation in Darwinula stevensoni

Class: Protein modification. Proteins placed by automatic annotation (unreviewed entries).

Other members. Genes: DSTB1V02_LOCUS9522 (A0A7R9A925)
